# Acarbose and validamycin biosynthesis - Gulosibacter sediminis
KEGG pathway gsd00525
Organism: Gulosibacter sediminis (Prokaryotes > Bacteria > Actinomycetota > Gulosibacter)
Projected from a reference pathway through KEGG orthologs, so not all of it need apply to this organism.
Class: Metabolism > Biosynthesis of other secondary metabolites

Reactions
D-Glucose 1-phosphate => dTDP-glucose. dTTP + D-Glucose 1-phosphate <=> Diphosphate + dTDP-glucose (R02328, EC 2.7.7.24). Catalysed by glucose-1-phosphate thymidylyltransferase: rfbA (M3M28_10130).
dTDP-glucose => dTDP-4-oxo-6-deoxy-D-glucose. dTDP-glucose <=> dTDP-4-oxo-6-deoxy-D-glucose + H2O (R06513, EC 4.2.1.46). Catalysed by dTDP-glucose 4,6-dehydratase: rfbB (M3M28_10190).

Compounds on the reference map, across all species
D-Glucose 1-phosphate; dTDP-glucose; dTDP-4-amino-4,6-dideoxy-D-glucose; Acarbose; dTDP-4-oxo-6-deoxy-D-glucose; Validamycin A; 2-epi-5-epi-Valiolone; 2-epi-5-epi-Valiolone 7-phosphate; 5-epi-Valiolone 7-phosphate; 5-epi-Valiolone; 2-Keto-5-epi-valiolone; Valienone; Valienone 7-phosphate; Salbostatin; Cetoniacytone A; Validoxylamine A; alpha-D-Sedoheptulopyranose 7-phosphate; Acarbose 7IV-phosphate; 5-epi-Valiolol 7-phosphate; 1-epi-Valienol 7-phosphate; 1,7-Diphospho-1-epi-valienol; NDP-1-epi-valienol 7-phosphate; dTDP-acarviose-7-phosphate; 1-epi-Valienol 1-phosphate; NDP-1-epi-valienol; Salbostatin 6'-phosphate; Validamine 7-phosphate; Validone 7-phosphate; Validoxylamine A 7'-phosphate; 2-Amino-5-epi-valiolone; 2-Aminovalienone; Cetoniacytone B; Validamycin B; Valienol 1-phosphate; GDP-valienol; Valienol 7-phosphate

Related pathways
Pentose phosphate pathway; Amino sugar and nucleotide sugar metabolism
